Organism: Psilopogon haemacephalus. Proteins placed by automatic annotation (unreviewed entries).

Sub-pathway: (S)-3-hydroxy-3-methylglutaryl-CoA from 3-isovaleryl-CoA
Step 1 of 3: isovaleryl-CoA dehydrogenase (EC 1.3.8.4); short-chain acyl-CoA dehydrogenase (EC 1.3.8.1). Genes: Ivd (PSIHAE_R08399, A0A7K9BXY6)
  3-methylbutanoyl-CoA + oxidized [electron-transfer flavoprotein] + H(+) = 3-methylbut-2-enoyl-CoA + reduced [electron-transfer flavoprotein] [RHEA:12276]
  pentanoyl-CoA + oxidized [electron-transfer flavoprotein] + H(+) = (2E)-pentenoyl-CoA + reduced [electron-transfer flavoprotein] [RHEA:43456]
  hexanoyl-CoA + oxidized [electron-transfer flavoprotein] + H(+) = (2E)-hexenoyl-CoA + reduced [electron-transfer flavoprotein] [RHEA:43464]
  butanoyl-CoA + oxidized [electron-transfer flavoprotein] + H(+) = (2E)-butenoyl-CoA + reduced [electron-transfer flavoprotein] [RHEA:24004]
Step 2 of 3: methylcrotonoyl-CoA carboxylase (EC 6.4.1.4). Genes: Mccc2_0 (PSIHAE_R08770, A0A7K9C9R0), Mccc2_1 (PSIHAE_R11455, A0A7K9CJA8)
  3-methylbut-2-enoyl-CoA + hydrogencarbonate + ATP = 3-methyl-(2E)-glutaconyl-CoA + ADP + phosphate + H(+) [RHEA:13589]

Pathway: L-leucine degradation (amino-acid degradation) in Psilopogon haemacephalus.
